Pyrimidine metabolism in Melissococcus plutonius S1
Subsystem of EMBL GEMs Melissococcus plutonius S1, a genome-scale metabolic model of Melissococcus plutonius S1. It holds 4 reactions and 3 genes.
The model file names no subsystems; reactions are grouped by the subsystem or pathway that their identifiers have in BiGG, VMH, KEGG or MetaCyc, so a group may be only a fragment of its pathway.

reaction | equation | compartment | EC | gene rule | PMID
DCMP deaminase | DCMP + H+ + H2O <-> DUMP + Ammonium | cytosol | 3.5.4.12 | WP_048589912.1 | -
Pyrimidine-nucleoside phosphorylase (cytosine) | Cytosine + Alpha-D-Ribose 1-phosphate -> Cytidine + Phosphate | cytosol | 2.4.2.2 | WP_013774662.1 | -
ITP:cytidine 5'-phosphotransferase | Cytidine + ITP -> CMP + H+ + IDP | cytosol | 2.7.1.48 | udk [WP_013774512_1] | -
Uridine kinase (ITP:Uridine) | ITP + Uridine -> H+ + IDP + UMP | cytosol | 2.7.1.48 | udk [WP_013774512_1] | -